# Coenzyme metabolism > prenylquinone biosynthesis > 4-hydroxybenzoate biosynthesis

Organism: Fragaria vesca
Source: MapMan bin assignment (PLAZA 5.0)

Coenzyme metabolism > prenylquinone biosynthesis > 4-hydroxybenzoate biosynthesis > p-coumarate:CoA ligase (4CL) (3):
- FvH4_4g09340
- FvH4_6g27940
- FvH4_7g33990

Identifier: 7.8.1
Parent bin: Coenzyme metabolism > prenylquinone biosynthesis
Child terms with annotated genes: Coenzyme metabolism > prenylquinone biosynthesis > 4-hydroxybenzoate biosynthesis > p-coumarate:CoA ligase (4CL) (3)
